Heme A biosynthesis in Paracoccus suum

Class: Porphyrin-containing compound metabolism. Proteins placed by automatic annotation (unreviewed entries).

Sub-pathway: heme A from heme O
Step 1 of 1: heme a synthase (EC 1.17.99.9). Genes: ctaA (DRW48_14120, A0A344PMR1)
  Fe(II)-heme o + 2 A + H2O = Fe(II)-heme a + 2 AH2 [RHEA:63388]
